One subsystem of EMBL GEMs Thermocrispum agreste DSM 44070, a genome-scale metabolic model of Thermocrispum agreste DSM 44070: 8 reactions and 6 genes.
The model file names no subsystems; reactions are grouped by the subsystem or pathway that their identifiers have in BiGG, VMH, KEGG or MetaCyc, so a group may be only a fragment of its pathway.

1. 4 hydroxyphenylacetate 3 monooxygenase FADH2, EC 1.14.14.9
   FADH2 + O2 + 4-Hydroxyphenylacetate -> FAD + H2O + 3-4-Dihydroxyphenylacetate  (cytosol)
   Genes: WP_084609170.1

2. 3 4 dihydroxyphenylacetate 2 3 dioxygenase, EC 1.13.11.15
   O2 + 3-4-Dihydroxyphenylacetate -> H+ + 2-Hydroxy-5-carboxymethylmuconate-Semialdehyde  (cytosol)

3. 4 carboxy 2 hydroxymuconate 6 semialdehyde dehydrogenase, EC 1.2.1.60
   H2O + NAD+ + 2-Hydroxy-5-carboxymethylmuconate-Semialdehyde -> 2 H+ + NADH + 5-Carboxymethyl-2-hydroxymuconate  (cytosol)
   Genes: WP_028848454.1

4. 5 carboxymethyl 2 hydroxymuconate delta isomerase, EC 5.3.3.10
   5-Carboxymethyl-2-hydroxymuconate -> 5-Carboxy-2-oxohept-3-enedioate  (cytosol)

5. 5 carboxy 2 oxohept 3 enedioate decarboxylation
   H+ + 5-Carboxy-2-oxohept-3-enedioate -> CO2 + 2-Hydroxyhepta-2-4-dienedioate  (cytosol)
   Genes: WP_028846640.1

6. 2hh24dd hydratase
   H2O + 2-Hydroxyhepta-2-4-dienedioate -> 4-Hydroxy-2-ketopimelate  (cytosol)
   Genes: WP_028848456.1

7. 4h2kpi Lyase, EC 4.1.2.52
   4-Hydroxy-2-ketopimelate -> Pyruvate + Succinic semialdehyde  (cytosol)
   Genes: WP_038045458.1

8. 4 hydroxyphenylacetate 3 monooxygenase nadh, EC 1.14.14.9
   H+ + NADH + O2 + 4-Hydroxyphenylacetate -> H2O + NAD+ + 3-4-Dihydroxyphenylacetate  (cytosol)
   Genes: WP_084609170.1 or (WP_051310125.1 and WP_084609170.1)

Subsystem: 4 hydroxyphenylacetate catabolism